A KEGG organism pathway
Organism: Dichelobacter nodosus (Prokaryotes > Bacteria > other Gammaproteobacteria > Dichelobacter)
The steps and any description are KEGG's general ones. This genome's genes are matched to them by orthology.

## Reaction sequence 1 (genes listed for only part of it)
Step 1: Dimethylallyl diphosphate + Isopentenyl diphosphate => Geranyl diphosphate. Dimethylallyl diphosphate + Isopentenyl diphosphate <=> Diphosphate + Geranyl diphosphate (R01658, EC 2.5.1.1). Catalysed by farnesyl diphosphate synthase: ispA (DNO_0648).
Step 2: Geranyl diphosphate + Isopentenyl diphosphate => trans,trans-Farnesyl diphosphate. Geranyl diphosphate + Isopentenyl diphosphate <=> Diphosphate + trans,trans-Farnesyl diphosphate (R02003, EC 2.5.1.10). Catalysed by farnesyl diphosphate synthase: ispA.
Step 3: trans,trans-Farnesyl diphosphate + Isopentenyl diphosphate => Geranylgeranyl diphosphate. Reaction R02061. No gene is listed for this step.

## Reaction sequence 2 (genes listed for only part of it)
Step 1: Acetyl-CoA <=> Acetoacetyl-CoA. Reaction R00238. No gene is listed for this step.
Step 2: Acetoacetyl-CoA + Acetyl-CoA => (S)-3-Hydroxy-3-methylglutaryl-CoA. (S)-3-Hydroxy-3-methylglutaryl-CoA + CoA <=> Acetyl-CoA + H2O + Acetoacetyl-CoA (R01978, EC 2.3.3.10). Catalysed by hydroxymethylglutaryl-CoA synthase: DNO_0799.
Step 3: (S)-3-Hydroxy-3-methylglutaryl-CoA => (R)-Mevalonate. (R)-Mevalonate + CoA + 2 NADP+ <=> (S)-3-Hydroxy-3-methylglutaryl-CoA + 2 NADPH + 2 H+ (R02082, EC 1.1.1.34). Catalysed by hydroxymethylglutaryl-CoA reductase (NADPH): DNO_0797.
Step 4: (R)-Mevalonate => (R)-5-Phosphomevalonate. ATP + (R)-Mevalonate <=> ADP + (R)-5-Phosphomevalonate (R02245, EC 2.7.1.36). Catalysed by mevalonate kinase: DNO_0489, DNO_0800.
Step 5: (R)-5-Phosphomevalonate => (R)-5-Diphosphomevalonate. Reaction R03245. No gene is listed for this step.
Step 6: (R)-5-Diphosphomevalonate => Isopentenyl diphosphate. ATP + (R)-5-Diphosphomevalonate <=> ADP + Orthophosphate + Isopentenyl diphosphate + CO2 (R01121, EC 4.1.1.33). Catalysed by diphosphomevalonate decarboxylase: mvaD (DNO_0504).
Step 7: Isopentenyl diphosphate <=> Dimethylallyl diphosphate (R01123, EC 5.3.3.2). Catalysed by isopentenyl-diphosphate Delta-isomerase: DNO_0798.

## Further reactions
  trans,trans-Farnesyl diphosphate => di-trans,poly-cis-Undecaprenyl diphosphate. trans,trans-Farnesyl diphosphate + 8 Isopentenyl diphosphate <=> di-trans,poly-cis-Undecaprenyl diphosphate + 8 Diphosphate (R06447, EC 2.5.1.31). Catalysed by undecaprenyl diphosphate synthase: uppS (DNO_0719).
  trans,trans-Farnesyl diphosphate => all-trans-Octaprenyl diphosphate. trans,trans-Farnesyl diphosphate + 5 Isopentenyl diphosphate <=> all-trans-Octaprenyl diphosphate + 5 Diphosphate (R09248, EC 2.5.1.90). Catalysed by octaprenyl-diphosphate synthase: DNO_0945.

Name of this pathway: Terpenoid backbone biosynthesis - Dichelobacter nodosus
KEGG pathway dno00900
Class: Metabolism > Metabolism of terpenoids and polyketides

## Modules complete in this genome
  C10-C20 isoprenoid biosynthesis, bacteria (M00364)
